One subsystem of Aliivibrio_finisterrensis_MAG_01_testmultiplegenomes (TheMEMOLab/SalmonMicrobialGenomeAtlas_SMGA), a genome-scale metabolic model of Aliivibrio finisterrensis: 10 reactions and 10 genes.

1. 3,4-Dihydroxy-2-butanone-4-phosphate synthase, EC 4.1.99.12
   D-ribulose 5-phosphate(2-) -> 3,4-dihydroxy-2-butanone 4-phosphate + Formate + H+  (cytosol)
   Genes: Aliivibrio_finisterrensis_MAG_01__testmultiplegenomes.RAST.CDS.887

2. riboflavin synthase, EC 2.5.1.78, 2.5.1.9
   4-(1-D-Ribitylamino)-5-aminouracil + 3,4-dihydroxy-2-butanone 4-phosphate -> 6,7-Dimethyl-8-(1-D-ribityl)lumazine + 2 H2O + phosphate  (cytosol)
   Genes: Aliivibrio_finisterrensis_MAG_01__testmultiplegenomes.RAST.CDS.888

3. riboflavin synthase, EC 2.5.1.9
   2 6,7-Dimethyl-8-(1-D-ribityl)lumazine -> 4-(1-D-Ribitylamino)-5-aminouracil + Riboflavin  (cytosol)
   Genes: Aliivibrio_finisterrensis_MAG_01__testmultiplegenomes.RAST.CDS.886 or Aliivibrio_finisterrensis_MAG_01__testmultiplegenomes.RAST.CDS.980

4. Riboflavin Kinase, EC 2.7.1.26
   ATP + Riboflavin -> ADP + FMN + H+  (cytosol)
   Genes: Aliivibrio_finisterrensis_MAG_01__testmultiplegenomes.RAST.CDS.1434

5. FMN Adenylyltransferase, EC 2.7.7.2
   ATP + FMN + H+ -> FAD + Diphosphate  (cytosol)
   Genes: Aliivibrio_finisterrensis_MAG_01__testmultiplegenomes.RAST.CDS.1434

6. GTP cyclohydrolase II
   GTP + 3 H2O -> 2,5-Diamino-6-hydroxy-4-(5-phosphoribosylamino)-pyrimidine + Formate + 2 H+ + Diphosphate  (cytosol)
   Genes: Aliivibrio_finisterrensis_MAG_01__testmultiplegenomes.RAST.CDS.887

7. diaminohydroxyphosphoribosylaminopyrimidine deaminase
   2,5-Diamino-6-hydroxy-4-(5-phosphoribosylamino)-pyrimidine + H2O + H+ -> 5-Amino-6-(5-phosphoribosylamino)uracil + Ammonium  (cytosol)
   Genes: Aliivibrio_finisterrensis_MAG_01__testmultiplegenomes.RAST.CDS.981

8. 5-amino-6-(5-phosphoribosylamino)uracil reductase, EC 1.1.1.193
   5-Amino-6-(5-phosphoribosylamino)uracil + H+ + NADPH -> 5-Amino-6-(5-phosphoribitylamino)uracil + NADP+  (cytosol)
   Genes: Aliivibrio_finisterrensis_MAG_01__testmultiplegenomes.RAST.CDS.981

9. GTP diphosphokinase, EC 2.7.6.5
   ATP + GTP -> AMP + Guanosine 3-diphosphate 5-triphosphate + H+  (cytosol)
   Genes: Aliivibrio_finisterrensis_MAG_01__testmultiplegenomes.RAST.CDS.192 or Aliivibrio_finisterrensis_MAG_01__testmultiplegenomes.RAST.CDS.31

10. 5-Nucleotidase (dTMP), EC 3.1.3.35, 3.1.3.5, 3.1.3.89
   H2O + NMN -> phosphate + N-Ribosylnicotinamide  (cytosol)
   Genes: Aliivibrio_finisterrensis_MAG_01__testmultiplegenomes.RAST.CDS.1033 or Aliivibrio_finisterrensis_MAG_01__testmultiplegenomes.RAST.CDS.183

Genes: Aliivibrio_finisterrensis_MAG_01__testmultiplegenomes.RAST.CDS.981, Aliivibrio_finisterrensis_MAG_01__testmultiplegenomes.RAST.CDS.887, Aliivibrio_finisterrensis_MAG_01__testmultiplegenomes.RAST.CDS.1434, Aliivibrio_finisterrensis_MAG_01__testmultiplegenomes.RAST.CDS.192, Aliivibrio_finisterrensis_MAG_01__testmultiplegenomes.RAST.CDS.31, Aliivibrio_finisterrensis_MAG_01__testmultiplegenomes.RAST.CDS.1033, Aliivibrio_finisterrensis_MAG_01__testmultiplegenomes.RAST.CDS.183, Aliivibrio_finisterrensis_MAG_01__testmultiplegenomes.RAST.CDS.888, Aliivibrio_finisterrensis_MAG_01__testmultiplegenomes.RAST.CDS.886, Aliivibrio_finisterrensis_MAG_01__testmultiplegenomes.RAST.CDS.980

Subsystem: Vitamin B2 metabolism